Protein biosynthesis > ribosome biogenesis > large ribosomal subunit (LSU) > LSU proteome > component RPL37
Brassica napus, MapMan bin assignment (PLAZA 5.0)

Identifier: 17.1.2.1.39
Parent bin: Protein biosynthesis > ribosome biogenesis > large ribosomal subunit (LSU) > LSU proteome

Genes assigned to this bin (15):
- A01p38020
- A02p38170
- A03p39710
- A03p49690
- A03p49700
- A05p19090
- A05p33400
- A06p01920
- A08p02200
- C03p48120
- C03p90560
- C05p50400
- C06p07500
- C06p13870
- C07p02620
